Organism: Chenopodium quinoa
Source: MapMan bin assignment (PLAZA 5.0)

Genes assigned to this bin (3):
- LOC110736774 (protein disulfide-isomerase like 2-1-like)
- AUR62005272
- LOC110700946 (protein disulfide-isomerase 5-1-like)

MapMan bin: Protein modification > cysteine disulfide formation > endoplasmic reticulum > protein disulfide isomerase (PDI-A)
Identifier: 18.12.1.5
Parent bin: Protein modification > cysteine disulfide formation > endoplasmic reticulum
